Pathway: Viral life cycle - HIV-1 - Trichophyton verrucosum
KEGG pathway tve03250
Organism: Trichophyton verrucosum (Eukaryotes > Fungi > Ascomycetes > Eurotiomycetes)
Genes are placed on KEGG's reference pathway by orthology. The organism may not use every step.
Class: Genetic Information Processing > Information processing in viruses

Interactions and regulation (reference wiring, genes placed by orthology):
TRV_02307 [HGS] binds TRV_04508 [TSG101].
TRV_07436 [RAN] binds TRV_05648 [XPO1].

Genes:
TRV_05348: hypothetical protein [K09578; EC 5.2.1.8]
TRV_02507: hypothetical protein [K11648]
TRV_02242: hypothetical protein [K15436]
TRV_06784: hypothetical protein [K06062; EC 2.3.1.48]
TRV_07306: hypothetical protein [K06062; EC 2.3.1.48]
TRV_02114: hypothetical protein [K15183]
TRV_07454: hypothetical protein [K15172]
TRV_05648: hypothetical protein [K14290]
TRV_07436: RAN small monomeric GTPase (Ran), putative [K07936]
TRV_02307: hypothetical protein [K12182]
TRV_04508: endosomal sorting complex protein TSG101, putative [K12183]
TRV_04593: hypothetical protein [K12195]
TRV_01279: hypothetical protein [K12194]
TRV_00029: hypothetical protein [K12200]
TRV_03256: hypothetical protein [K12196]
